N(7)-methylguanine-tRNA biosynthesis in Sphingomonas edaphi

Class: tRNA modification. Proteins placed by automatic annotation (unreviewed entries).

Member: tRNA (guanine(46)-N(7))-methyltransferase (EC 2.1.1.33). Genes: trmB (D3M59_08340, A0A418PZX1)
  guanosine(46) in tRNA + S-adenosyl-L-methionine = N(7)-methylguanosine(46) in tRNA + S-adenosyl-L-homocysteine [RHEA:42708]
